A KEGG organism pathway
Organism: Nannospalax galili (Upper Galilee mountains blind mole rat) (Eukaryotes > Animals > Mammals > Rodents)
Derived from the reference map by orthology, which does not show that the pathway is active here.

[Interactions and regulation (reference wiring, genes placed by orthology)]
- F7 activates Coagulation factor VIIa.
- C3 activates Complement C3(H2O).
- The complex of Complement C3(H2O) + Cfd activates Complement C3(H2O)/Complement factor Bb.
- Complement C3(H2O)/Complement factor Bb activates C3.
- C3 activates Complement component 3b.
- Serpinc1/Serpina5 inhibits Coagulation factor IXa.
- The complex of Coagulation factor IXa + Coagulation factor VIIIa activates F10.
- F10 activates Coagulation factor Xa.
- The complex of Vwf + F8 activates Coagulation factor VIIIa.
- Serpinc1/Serping1 inhibits Coagulation factor XIa, Coagulation factor XIIa and Plasma kallikrein.
- Coagulation factor XIIa activates F11 and Klkb1.
- F11 activates Coagulation factor XIa.
- Coagulation factor XIa activates F9.
- F9 activates Coagulation factor IXa.
- Klkb1 activates Plasma kallikrein.
- Plasma kallikrein activates F12, Kng1 and Plg.
- F12 activates Coagulation factor XIIa.
- Kng1 activates Bradykinin.
- Bradykinin activates Bdkrb1/Bdkrb2.
- Plg activates Plasmin.
- Plasmin activates C3 and 103734494 [C5].
- C3 activates C3a anaphylatoxin.
- C3a anaphylatoxin activates C3ar1.
- 103734494 [C5] activates Complement component 5b and C5a anaphylatoxin.
- C5a anaphylatoxin activates C5ar1.
- Serping1 inhibits C1qa group (C1qa, C1qb, C1qc, C1r, C1s) and the complex of Mbl2/103747423 [MBL] + Masp1/Masp2.
- C1qa group activates C4a and C2.
- C4a activates Complement component 4b/Complement component 2a.
- Complement component 4b/Complement component 2a activates C3.
- C2 activates Complement component 4b/Complement component 2a.
- The complex of Mbl2/103747423 [MBL] + Masp1/Masp2 activates C4a and C2.
- Cfd activates the complex of Complement C3(H2O) + Cfb.
- Tfpi inhibits Coagulation factor VIIa and Coagulation factor Xa.
- The complex of F3 + Coagulation factor VIIa activates F10.
- The complex of Coagulation factor Xa + Coagulation factor Va activates F2.
- F2 activates Thrombin.
- Thrombin activates Fga/Fgb/Fgg, F13a1/F13b, F2r, F2rl2/F2rl3, Cpb2, C3 and 103734494 [C5].
- F13a1/F13b activates Coagulation factor XIIIa.
- Cpb2 inhibits Plasmin.
- Fga/Fgb/Fgg activates Fibrin.
- F5 activates Coagulation factor Va.
- Serpina5 inhibits APC.
- APC inhibits Serpine1 group (Serpine1, Serpinb2, Serpina5, Serpine2).
- APC activates F2r.
- Serpine1 group inhibits Plat and Plau.
- Plau activates Plg and Plaur.
- Plat activates Plg.
- The complex of Complement component 3b + Cfd activates Complement component 3b/Complement factor Bb.
- Complement component 3b/Complement factor Bb activates C3.
- Cfd activates the complex of Complement component 3b + Cfb.
- Cfhr5 inhibits Cfh.
- Serpinc1/Serpina5 inhibits Coagulation factor Xa.
- The complex of Thrombin + Thbd + Procr activates Proc.
- Proc activates APC.
- The complex of APC + Pros1 inhibits Coagulation factor Va and Coagulation factor VIIIa.
- 103745223 [A2M] inhibits Plau.
- Serping1/103748548 [SERPINA1] inhibits Plau.
- The complex of C4bpb group (C4bpb, Cd46, 103738264 [C4BPA], 103736314 [CD46]) + Cfi activates Complement component 4b.
- Complement component 4b/Complement component 2a/Complement component 3b activates 103734494 [C5].
- Complement component 3b/Complement factor Bb activates 103734494 [C5].
- The complex of Cfi + Cfh group (Cfh, Cr1l, Cd46, 103736314 [CD46]) activates Complement component 3b.
- Complement component 3b activates Vsig4 and Cr1l.
- Serpinc1 group (Serpinc1, Serpina5, Serpind1, Serpine2) inhibits Thrombin.
- 103745223 [A2M] inhibits Thrombin.
- 103745223 [A2M] inhibits Plasmin.
- Serpinf2 group (Serpinf2, Serpine2, Serping1, 103748548 [SERPINA1]) inhibits Plasmin.
- Cd59 inhibits Complement component 5b.
- The complex of Cfi + Cr1l activates Complement iC3b.
- Complement iC3b activates Vsig4, Cr1l, 103727020 [CR2], Itgam/Itgb2 and Itgax/Itgb2.
- Complement component 3d activates 103727020 [CR2].
- Clu inhibits Complement component 5b.
- Vtn inhibits the complex of C6 group (C6, C7, C8a, C8b, C8g, C9, 103728304 [C8G]) + Complement component 5b.

[Genes]
- Cpb2 (103726752): carboxypeptidase B2 [K01300; EC 3.4.17.20]
- F2 (103742495): coagulation factor II, thrombin [K01313; EC 3.4.21.5]
- F10 (103746284): coagulation factor X [K01314; EC 3.4.21.6]
- Plg (103737045): plasminogen-like [K01315; EC 3.4.21.7]
- F7 (103746283): coagulation factor VII [K01320; EC 3.4.21.21]
- F9 (103724689): coagulation factor IX [K01321; EC 3.4.21.22]
- F11 (103750494): coagulation factor XI [K01323; EC 3.4.21.27]
- Klkb1 (103750509): kallikrein B1 [K01324; EC 3.4.21.34]
- F12 (103732377): coagulation factor XII [K01328; EC 3.4.21.38]
- C1r (103727485): complement C1r [K01330; EC 3.4.21.41]
- C1s (103727488): complement C1s [K01331; EC 3.4.21.42]
- C2 (103724419): complement C2 [K01332; EC 3.4.21.43]
- Cfi (103742424): complement factor I [K01333; EC 3.4.21.45]
- Cfd (103737401): complement factor D [K01334; EC 3.4.21.46]
- Cfb (108490121): complement factor B [K01335; EC 3.4.21.47]
- Plat (103749408): plasminogen activator, tissue type [K01343; EC 3.4.21.68]
- Proc (103732131): protein C, inactivator of coagulation factors Va and VIIIa [K01344; EC 3.4.21.69]
- Plau (103736932): plasminogen activator, urokinase [K01348; EC 3.4.21.73]
- Kng1 (103726185): kininogen 1 [K03898]
- F8 (103741289): coagulation factor VIII [K03899]
- Vwf (103727534): von Willebrand factor [K03900]
- F3 (103734634): coagulation factor III, tissue factor [K03901]
- F5 (103727103): coagulation factor V (labile factor) [K03902]
- Fga (103750994): fibrinogen alpha chain [K03903]
- Fgb (103750993): fibrinogen beta chain [K03904]
- Fgg (103750995): fibrinogen gamma chain [K03905]
- F13b (103732850): coagulation factor XIII B polypeptide [K03906]
- Thbd (103737551): thrombomodulin [K03907]
- Pros1 (103733455): protein S [K03908]
- Tfpi (103728762): tissue factor pathway inhibitor [K03909]
- 103745223: alpha-2-macroglobulin-like [K03910]
- Serpinc1 (103727976): serpin family C member 1 [K03911]
- Serpind1 (103741455): serpin family D member 1 [K03912]
- Serpina5 (103737722): plasma serine protease inhibitor [K03913]
- F2r (103752270): coagulation factor II thrombin receptor [K03914]
- Bdkrb1 (103727686): bradykinin receptor B1 [K03915]
- Bdkrb2 (103727666): bradykinin receptor B2 [K03916]
- F13a1 (103732915): coagulation factor XIII A chain [K03917; EC 2.3.2.13]
- Serpine1 (103733497): serpin family E member 1 [K03982]
- Serpinf2 (103730516): serpin family F member 2 [K03983]
- 103748548: alpha-1-antitrypsin-like [K03984]
- Plaur (103749155): plasminogen activator, urokinase receptor [K03985]
- C1qa (103746398): complement C1q A chain [K03986]
- C1qb (103746400): complement C1q B chain [K03987]
- C1qc (103746399): complement C1q C chain [K03988]
- C4a (103724415): complement C4-A-like [K03989]
- C3 (103737182): complement C3 [K03990]
- Mbl2 (103732511): mannose binding lectin 2 [K03991]
- 103747423: mannose-binding protein A-like [K03991]
- Masp1 (103750158): mannan binding lectin serine peptidase 1 [K03992; EC 3.4.21.-]
- Masp2 (103733193): mannan binding lectin serine peptidase 2 [K03993; EC 3.4.21.104]
- 103734494: complement C5-like [K03994]
- C6 (103741375): complement C6 [K03995]
- C7 (103741372): complement C7 [K03996]
- C8a (103732494): complement C8 alpha chain [K03997]
- C8b (103732454): complement C8 beta chain [K03998]
- 103728304: complement component 8 subunit gamma [K03999]
- C8g (103741184): complement C8 gamma chain [K03999]
- C9 (103741368): complement C9 [K04000]
- Serping1 (103736635): serpin family G member 1 [K04001]
- 103738264: C4b-binding protein alpha chain-like [K04002]
- C4bpb (103725965): complement component 4 binding protein beta [K04003]
- Cfh (103732853): complement factor H [K04004]
- Cd55 (103738262): CD55 molecule (Cromer blood group) [K04006]
- Cd46 (103727021): CD46 molecule [K04007]
- 103736314: membrane cofactor protein-like [K04007]
- Cd59 (103748838): CD59 molecule [K04008]
- C3ar1 (103727473): complement C3a receptor 1 [K04009]
- C5ar1 (103724910): complement C5a receptor 1 [K04010]
- Cr1l (103727019): complement C3b\/C4b receptor 1 like [K04011]
- 103727020: complement receptor type 2 [K04012]
- F2rl2 (103752274): coagulation factor II thrombin receptor like 2 [K04235]
- F2rl3 (103726912): F2R like thrombin/trypsin receptor 3 [K04236]
- Vtn (103724488): vitronectin [K06251]
- Itgam (103726316): integrin subunit alpha M [K06461]
- Itgax (103726315): integrin subunit alpha X [K06462]
- Itgb2 (103739950): integrin subunit beta 2 [K06464]
- Procr (103748862): protein C receptor, endothelial (EPCR) [K06557]
- Serpine2 (103727782): serpin family E member 2 [K16643]
- Clu (103730000): clusterin [K17252]
- Serpinb2 (103740120): serpin family B member 2 [K19821]
- Vsig4 (103743173): V-set and immunoglobulin domain-containing protein 4 [K19822]
- Cfhr5 (103732851): complement factor H-related protein 5 [K23817]
- Adtrp (103732943): androgen-dependent TFPI-regulating protein [K29010]

This pathway is Complement and coagulation cascades - Nannospalax galili (Upper Galilee mountains blind mole rat).
KEGG pathway ngi04610
Class: Organismal Systems > Immune system

The complement system is a proteolytic cascade in blood plasma and a mediator of innate immunity, a nonspecific defense mechanism against pathogens. There are three pathways of complement activation: the classical pathway, the lectin pathway, and the alternative pathway. All of these pathways generate a crucial enzymatic activity that, in turn, generates the effector molecules of complement. The main consequences of complement activation are the opsonization of pathogens, the recruitment of inflammatory and immunocompetent cells, and the direct killing of pathogens. Blood coagulation is another series of proenzyme-to-serine protease conversions, culminating the formation of thrombin, the enzyme responsible for the conversion of soluble fibrinogen to the insoluble fibrin clot. Protease-activated receptors, such as those activated by thrombin, are members of G protein-coupled receptors and function as a mediator of innate immunity. The kallikrein-kinin system is an endogenous metabolic cascade, triggering of which results in the release of vasoactive kinins (bradykinin-related peptides). Kinin peptides are implicated in many physiological and pathological processes including the regulation of blood pressure and sodium homeostasis, inflammatory processes, and the cardioprotective effects of preconditioning.
